One subsystem of 74940 (GEMsforTrophicLevels), a genome-scale metabolic model of Oncorhynchus tshawytscha: 34 reactions and 52 genes.

reaction | equation | compartment | EC | gene rule | PMID
HMR_1945 | H+ + NADPH + O2 + pregnenolone => 17alpha-hydroxypregnenolone + H2O + NADP+ | endoplasmic reticulum | 1.14.99.9 | cyp17a1 | -
HMR_1960 | 17alpha-hydroxypregnenolone + NADPH + O2 <=> acetate + dehydroepiandrosterone + H2O + NADP+ | endoplasmic reticulum | 1.14.99.- | LOC112228999 or LOC112266923 or LOC112265401 or cyp17a1 or ENSOTSG00005037982 or ENSOTSG00005038242 | 7578007, 10049998
3Beta-Hydroxy-Delta5-Steroid Dehydrogenase | dehydroepiandrosterone + NAD+ => 5-androstene-3,17-dione + H+ + NADH | endoplasmic reticulum | 1.1.1.145 | LOC112257132 or LOC112261926 | -
Steroid Delta-Isomerase | 5-androstene-3,17-dione + H+ + NAD+ => 4-androstene-3,17-dione + NADH | endoplasmic reticulum | 5.3.3.1 | LOC112257132 or LOC112261926 | 2243100, 9536209
HMR_1974 | 4-androstene-3,17-dione + H+ + NADPH => NADP+ + testosterone | endoplasmic reticulum | 1.1.1.62, 1.1.1.64 | ENSOTSG00005001618 or ENSOTSG00005002507 or ENSOTSG00005004487 or ENSOTSG00005012442 or hsd17b12b or ENSOTSG00005018404 or ENSOTSG00005018546 or LOC112221313 or ENSOTSG00005019674 or ENSOTSG00005021249 or hsd17b8 or zgc:101765 or ENSOTSG00005024039 or ENSOTSG00005024438 or ENSOTSG00005027626 or LOC112265325 or ENSOTSG00005029253 or ENSOTSG00005033115 or ENSOTSG00005034939 or LOC112227208 or hsd17b2 or ENSOTSG00005039862 or hsd17b12a or zgc:56622 or ENSOTSG00005042854 or akr1a1a or ENSOTSG00005045453 or ENSOTSG00005046430 or ENSOTSG00005046447 | 10049998
HMR_1977 | H+ + NADPH + testosterone => 5-alpha-dihydrotestosterone + NADP+ | endoplasmic reticulum | 1.3.1.22 | srd5a3 or LOC112230405 or srd5a1 or LOC112265604 or ENSOTSG00005042226 | 2339109, 1944596, 9208814, 17986282, 9536209
HMR_2024 | 5-alpha-dihydrotestosterone + NADH <=> androstenediol + H+ + NAD+ | endoplasmic reticulum | 1.1.1.145 | LOC112257132 or LOC112261926 | 11134149, 10487690
Steryl-Sulfatase | 5-alpha-dihydrotestosterone + H+ + sulfate <=> H2O + 5alpha-dihydrotestosterone-sulfate | endoplasmic reticulum | 3.1.6.2 | sts or ENSOTSG00005002191 or ENSOTSG00005034495 | 11886493
HMR_2015 | 4-androstene-3,17-dione + H+ + NADPH <=> 5alpha-androstane-3,17-dione + NADP+ | endoplasmic reticulum | 1.3.1.22 | srd5a3 or LOC112230405 or srd5a1 or LOC112265604 or ENSOTSG00005042226 | -
HMR_2017 | 5alpha-androstane-3,17-dione + H+ + NADH => androsterone + NAD+ | endoplasmic reticulum | 1.1.1.209, 1.1.1.213, 1.1.1.50 | ENSOTSG00005002507 or ENSOTSG00005012442 or ENSOTSG00005018404 or ENSOTSG00005018546 or ENSOTSG00005019674 or ENSOTSG00005021249 or zgc:101765 or LOC112227208 or zgc:56622 or akr1a1a or ENSOTSG00005046430 | -
Steryl-Sulfatase | androsterone + H+ + sulfate <=> H2O + androsterone sulfate | endoplasmic reticulum | 3.1.6.2 | sts or ENSOTSG00005002191 or ENSOTSG00005034495 | 2969800
HMR_2019 | 5alpha-androstane-3,17-dione + H+ + NADPH => androsterone + NADP+ | endoplasmic reticulum | 1.1.1.209, 1.1.1.213, 1.1.1.50 | ENSOTSG00005002507 or ENSOTSG00005012442 or ENSOTSG00005018404 or ENSOTSG00005018546 or ENSOTSG00005019674 or ENSOTSG00005021249 or zgc:101765 or LOC112227208 or zgc:56622 or akr1a1a or ENSOTSG00005046430 | -
HMR_1953 | H2O + pregnenolone sulfate => H+ + pregnenolone + sulfate | cytosol | 3.1.6.2 | sts or ENSOTSG00005002191 or ENSOTSG00005034495 | 10049998, 1606923
Steroid 17Alpha-Monooxygenase | H+ + NADPH + O2 + pregnenolone => 17alpha-hydroxypregnenolone + H2O + NADP+ | cytosol | 1.14.99.9 | cyp17a1 | 10406467
17Alpha-Hydroxypregnenolone Acetaldehyde-Lyase | 17alpha-hydroxypregnenolone + 2 H+ + 2 NADPH + O2 => acetaldehyde + dehydroepiandrosterone + 2 H2O + 2 NADP+ | cytosol | 4.1.2.30 | cyp17a1 | 10406467, 9536209
3Beta-Hydroxy-Delta5-Steroid Dehydrogenase | dehydroepiandrosterone + NAD+ => 5-androstene-3,17-dione + H+ + NADH | cytosol | 1.1.1.145 | LOC112257132 or LOC112261926 | -
Steroid Delta-Isomerase | 5-androstene-3,17-dione + H+ + NAD+ => 4-androstene-3,17-dione + NADH | cytosol | 5.3.3.1 | LOC112257132 or LOC112261926 | 2243100, 9536209
HMR_1973 | 4-androstene-3,17-dione + H+ + NADPH => NADP+ + testosterone | cytosol | 1.1.1.62, 1.1.1.64 | ENSOTSG00005001618 or ENSOTSG00005002507 or ENSOTSG00005004487 or ENSOTSG00005012442 or hsd17b12b or ENSOTSG00005018404 or ENSOTSG00005018546 or LOC112221313 or ENSOTSG00005019674 or ENSOTSG00005021249 or hsd17b8 or zgc:101765 or ENSOTSG00005024039 or ENSOTSG00005024438 or ENSOTSG00005027626 or LOC112265325 or ENSOTSG00005029253 or ENSOTSG00005033115 or ENSOTSG00005034939 or LOC112227208 or hsd17b2 or ENSOTSG00005039862 or hsd17b12a or zgc:56622 or ENSOTSG00005042854 or akr1a1a or ENSOTSG00005045453 or ENSOTSG00005046430 or ENSOTSG00005046447 | 2197970, 8547185, 8075637, 9536209, 10049998
3-Oxo-5Alpha-Steroid 4-Dehydrogenase (NADP+) | H+ + NADPH + testosterone => 5-alpha-dihydrotestosterone + NADP+ | cytosol | 1.3.1.22 | srd5a3 or LOC112230405 or srd5a1 or LOC112265604 or ENSOTSG00005042226 | 2339109, 1944596, 9208814, 17986282, 9536209
HMR_1978 | 5-alpha-dihydrotestosterone + H+ + NADPH <=> 5alpha-androstane-3alpha,17beta-diol + NADP+ | cytosol | 1.1.1.50 | ENSOTSG00005002507 or ENSOTSG00005012442 or ENSOTSG00005018404 or ENSOTSG00005018546 or ENSOTSG00005019674 or ENSOTSG00005021249 or zgc:101765 or LOC112227208 or zgc:56622 or akr1a1a or ENSOTSG00005046430 | 11134149, 10487690
HMR_2022 | 5-alpha-dihydrotestosterone + NADH <=> androstenediol + H+ + NAD+ | cytosol | 1.1.1.145 | LOC112257132 or LOC112261926 | 11134149, 10487690
HMR_2025 | 5-alpha-dihydrotestosterone + H+ + sulfate <=> 5alpha-dihydrotestosterone-sulfate + H2O | cytosol | 3.1.6.2 | sts or ENSOTSG00005002191 or ENSOTSG00005034495 | 11886493
Delta4-3-Oxosteroid 5Beta-Reductase | 4-androstene-3,17-dione + H+ + NADPH <=> 5alpha-androstane-3,17-dione + NADP+ | cytosol | 1.3.1.3, 1.3.99.6 | LOC112218178 | -
3 (Or 17)Alpha-Hydroxysteroid Dehydrogenase | 5alpha-androstane-3,17-dione + H+ + NADH => androsterone + NAD+ | cytosol | 1.1.1.209, 1.1.1.213, 1.1.1.50 | ENSOTSG00005002507 or ENSOTSG00005012442 or ENSOTSG00005018404 or ENSOTSG00005018546 or ENSOTSG00005019674 or ENSOTSG00005021249 or zgc:101765 or LOC112227208 or zgc:56622 or akr1a1a or ENSOTSG00005046430 | -
HMR_2020 | androsterone sulfate + H2O <=> androsterone + H+ + sulfate | cytosol | 3.1.6.2 | sts or ENSOTSG00005002191 or ENSOTSG00005034495 | 2969800
3 (Or 17)Alpha-Hydroxysteroid Dehydrogenase | 5alpha-androstane-3,17-dione + H+ + NADPH => androsterone + NADP+ | cytosol | 1.1.1.209, 1.1.1.213, 1.1.1.50 | ENSOTSG00005002507 or ENSOTSG00005012442 or ENSOTSG00005018404 or ENSOTSG00005018546 or ENSOTSG00005019674 or ENSOTSG00005021249 or zgc:101765 or LOC112227208 or zgc:56622 or akr1a1a or ENSOTSG00005046430 | -
HMR_1969 | dehydroepiandrosterone + PAPS => dehydroepiandrosterone sulfate + H+ + PAP | cytosol | 2.8.2.4 | sult2st2 or ENSOTSG00005024985 or ENSOTSG00005026677 or sult2st3 or LOC112222253 or ENSOTSG00005033167 | 7589785, 10049998
HMR_1959 | 17alpha-hydroxypregnenolone + NADPH + O2 => acetate + dehydroepiandrosterone + H2O + NADP+ | cytosol | 1.14.99.- | LOC112228999 or LOC112266923 or LOC112265401 or cyp17a1 or ENSOTSG00005037982 or ENSOTSG00005038242 | 7578007, 10049998
3Beta-Hydroxy-Delta5-Steroid Dehydrogenase | 17alpha-hydroxypregnenolone + NAD+ => H+ + NADH + pregn-5-ene-3,20-dione-17-ol | cytosol | 1.1.1.145 | LOC112257132 or LOC112261926 | 2243100, 2770297, 1944309, 12832414
Steroid Delta-Isomerase | pregn-5-ene-3,20-dione-17-ol => 17alpha-hydroxyprogesterone | cytosol | 5.3.3.1 | LOC112257132 or LOC112261926 | 2243100
HMR_1963 | 17alpha-hydroxypregnenolone sulfate + H2O => 17alpha-hydroxypregnenolone + H+ + sulfate | cytosol | 3.1.6.2 | sts or ENSOTSG00005002191 or ENSOTSG00005034495 | 1606923, 10049998
3Beta-Hydroxy-Delta5-Steroid Dehydrogenase | H+ + NAD+ + androstenediol <=> NADH + 5-alpha-dihydrotestosterone | mitochondria | 1.1.1.145 | LOC112257132 or LOC112261926 | 10487690, 11134149
Steryl-Sulfatase | H+ + sulfate + 5-alpha-dihydrotestosterone <=> H2O + 5alpha-dihydrotestosterone-sulfate | lysosome | 3.1.6.2 | sts or ENSOTSG00005002191 or ENSOTSG00005034495 | 11886493
Steryl-Sulfatase | H+ + sulfate + androsterone <=> H2O + androsterone sulfate | lysosome | 3.1.6.2 | sts or ENSOTSG00005002191 or ENSOTSG00005034495 | 2969800

Genes: cyp17a1, sts, ENSOTSG00005002191, ENSOTSG00005034495, LOC112228999, LOC112266923, LOC112265401, ENSOTSG00005037982, ENSOTSG00005038242, LOC112257132, LOC112261926, sult2st2, ENSOTSG00005024985, ENSOTSG00005026677, sult2st3, LOC112222253, ENSOTSG00005033167, ENSOTSG00005001618, ENSOTSG00005002507, ENSOTSG00005004487, ENSOTSG00005012442, hsd17b12b, ENSOTSG00005018404, ENSOTSG00005018546, LOC112221313, ENSOTSG00005019674, ENSOTSG00005021249, hsd17b8, zgc:101765, ENSOTSG00005024039, ENSOTSG00005024438, ENSOTSG00005027626, LOC112265325, ENSOTSG00005029253, ENSOTSG00005033115, ENSOTSG00005034939, LOC112227208, hsd17b2, ENSOTSG00005039862, hsd17b12a, zgc:56622, ENSOTSG00005042854, akr1a1a, ENSOTSG00005045453, ENSOTSG00005046430, ENSOTSG00005046447, srd5a3, LOC112230405, srd5a1, LOC112265604, ENSOTSG00005042226, LOC112218178

Subsystem: Androgen metabolism